Histidine biosynthesis in Pimelobacter simplex VKM Ac-2033D

Genome GCF_000785495.1 (Actinomycetota); 10 of 11 orthologous groups present.

- PrsA, Phosphoribosylpyrophosphate synthetase (COG0462; EC 2.7.6.1): KR76_RS21870 (WP_038681323.1, 326 aa)
  D-ribose 5-phosphate + ATP = 5-phospho-alpha-D-ribose 1-diphosphate + AMP + H(+)
- HisG, ATP phosphoribosyltransferase (COG0040; EC 2.4.2.17): KR76_RS12385 (WP_038678651.1, 280 aa)
  1-(5-phospho-beta-D-ribosyl)-ATP + diphosphate = 5-phospho-alpha-D-ribose 1-diphosphate + ATP
- HisI2, Phosphoribosyl-ATP pyrophosphohydrolase (COG0140; EC 3.6.1.31): KR76_RS12380 (WP_038678649.1, 87 aa)
  1-(5-phospho-beta-D-ribosyl)-ATP + H2O = 1-(5-phospho-beta-D-ribosyl)-5'-AMP + diphosphate + H(+)
- HisI1, Phosphoribosyl-AMP cyclohydrolase (COG0139; EC 3.5.4.19): KR76_RS11515 (WP_038678406.1, 113 aa)
  1-(5-phospho-beta-D-ribosyl)-5'-AMP + H2O = 1-(5-phospho-beta-D-ribosyl)-5-[(5-phospho-beta-D-ribosylamino)methylideneamino]imidazole-4-carboxamide
- HisA, Phosphoribosylformimino-5-aminoimidazole carboxamide ribonucleotide (ProFAR) isomerase (COG0106; EC 5.3.1.16): KR76_RS11480 (WP_038678393.1, 246 aa)
  1-(5-phospho-beta-D-ribosyl)-5-[(5-phospho-beta-D-ribosylamino)methylideneamino]imidazole-4-carboxamide = 5-[(5-phospho-1-deoxy-D-ribulos-1-ylimino)methylamino]-1-(5-phospho-beta-D-ribosyl)imidazole-4-carboxamide
- HisF, Imidazole glycerol-phosphate, synthase subunit (COG0107; EC 4.3.2.10): KR76_RS11485 (WP_038678395.1, 258 aa)
  5-[(5-phospho-1-deoxy-D-ribulos-1-ylimino)methylamino]-1-(5-phospho-beta-D-ribosyl)imidazole-4-carboxamide + L-glutamine = D-erythro-1-(imidazol-4-yl)glycerol 3-phosphate + 5-amino-1-(5-phospho-beta-D-ribosyl)imidazole-4-carboxamide + L-glutamate + H(+)
- HisH, Imidazole glycerol-phosphate synthase, glutamine amidotransferase subunit (COG0118; EC 4.3.2.10): KR76_RS11470 (WP_038678390.1, 215 aa)
  5-[(5-phospho-1-deoxy-D-ribulos-1-ylimino)methylamino]-1-(5-phospho-beta-D-ribosyl)imidazole-4-carboxamide + L-glutamine = D-erythro-1-(imidazol-4-yl)glycerol 3-phosphate + 5-amino-1-(5-phospho-beta-D-ribosyl)imidazole-4-carboxamide + L-glutamate + H(+)
- HisB2, Imidazole glycerol-phosphate dehydratase (COG0131; EC 4.2.1.19): KR76_RS11465 (WP_038678388.1, 202 aa)
  D-erythro-1-(imidazol-4-yl)glycerol 3-phosphate = 3-(imidazol-4-yl)-2-oxopropyl phosphate + H2O
- HIS2, Histidinol phosphatase, PHP family (COG1387; EC 3.1.3.15): KR76_RS09335 (WP_038677883.1, 348 aa)
  L-histidinol phosphate + H2O = L-histidinol + phosphate
- HisD, Histidinol dehydrogenase (COG0141; EC 1.1.1.23): KR76_RS11455 (WP_038678384.1, 440 aa)
  L-histidinol + 2 NAD(+) + H2O = L-histidine + 2 NADH + 3 H(+)
Not found in this genome: HisB1/GmhB (COG0241)
